Organism: Citrus clementina
Source: MapMan bin assignment (PLAZA 5.0)

Quality control (108):
- LOC18050742 (dnaJ homolog subfamily B member 13)
- LOC18035118 (18.1 kDa class I heat shock protein)
- LOC18048656 (chaperone protein dnaJ A6)
- LOC18051283 (10 kDa chaperonin, mitochondrial)
- LOC18033911 (17.3 kDa class I heat shock protein)
- LOC18045372 (heat shock cognate 70 kDa protein 2)
- LOC18042700 (uncharacterized protein OsI_027940)
- LOC18045977 (small heat shock protein, chloroplastic)
- LOC18045379 (heat shock cognate 70 kDa protein)
- LOC18034632 (17.4 kDa class I heat shock protein)
- LOC18048142 (heat shock protein 83)
- LOC18036975 (chaperone protein DnaJ)
- LOC18036564 (17.4 kDa class III heat shock protein)
- LOC18049996 (heat shock 22 kDa protein, mitochondrial)
- LOC18052314 (BAG family molecular chaperone regulator 1)
- LOC18040144 (chaperone protein dnaJ 10)
- LOC18042331 (heat shock 70 kDa protein, mitochondrial)
- LOC18055305 (dnaJ homolog subfamily B member 4)
- LOC18035181 (heat shock 70 kDa protein, mitochondrial)
- LOC18047778 (dnaJ homolog subfamily B member 1)
- LOC18033713 (17.4 kDa class I heat shock protein)
- LOC18033265 (heat shock 22 kDa protein, mitochondrial)
- LOC18052486 (chaperone protein dnaJ 50)
- LOC18040013 (calreticulin-3)
- LOC18036503 (chaperonin CPN60-like 2, mitochondrial)
- LOC18047195 (uncharacterized protein At3g03773)
- LOC18037511 (heat shock 70 kDa protein 5)
- Ciclev10016621m.g
- LOC18035483 (hsp70 nucleotide exchange factor FES1)
- LOC18049759 (10 kDa chaperonin 2, chloroplastic)
- LOC18055378 (20 kDa chaperonin, chloroplastic)
- LOC18041464 (UDP-glucose:glycoprotein glucosyltransferase)
- LOC18049035 (DNAJ protein JJJ1 homolog)
- LOC18039744 (class I heat shock protein)
- LOC18039711 (hsp70 nucleotide exchange factor fes1)
- LOC18051882 (15.4 kDa class V heat shock protein)
- LOC18038666 (dnaJ homolog subfamily B member 1)
- LOC18033006 (heat shock protein 83)
- LOC18035530 (ruBisCO large subunit-binding protein subunit alpha)
- LOC18051860 (ruBisCO large subunit-binding protein subunit beta, chloroplastic)
- LOC18033661 (heat shock cognate 70 kDa protein 2)
- LOC18051875 (heat shock 70 kDa protein 16)
- LOC18043560 (18.2 kDa class I heat shock protein)
- LOC18047041 (alpha-mannosidase I MNS5)
- LOC18045228 (calnexin homolog)
- LOC18033893 (chaperone protein dnaJ 10)
- LOC18033910 (17.6 kDa class I heat shock protein)
- Ciclev10003876m.g
- LOC18039013 (dnaJ homolog subfamily C member 2)
- LOC18054922 (heat shock 70 kDa protein 16)
- LOC18049465 (BAG family molecular chaperone regulator 1)
- LOC18040254 (22.7 kDa class IV heat shock protein)
- LOC18054980 (chaperone protein DnaJ)
- LOC18049116 (dnaJ protein ERDJ3B)
- LOC18042234 (chaperone protein dnaJ 1, mitochondrial)
- LOC18035363 (17.3 kDa class I heat shock protein)
- LOC18054997 (18.5 kDa class IV heat shock protein)
- LOC18043269 (chaperone protein dnaJ GFA2, mitochondrial)
- LOC18045446 (protein GrpE)
- Ciclev10006241m.g
- LOC18039620 (dnaJ protein P58IPK homolog)
- LOC18045031 (heat shock protein 90-5, chloroplastic)
- LOC18054590 (21.7 kDa class VI heat shock protein)
- LOC18042695 (protein GrpE)
- LOC18044040 (ruBisCO large subunit-binding protein subunit beta, chloroplastic)
- LOC18051685 (chaperonin 60 subunit alpha 2, chloroplastic)
- LOC18050715 (mannosyl-oligosaccharide 1,2-alpha-mannosidase MNS3)
- LOC18039790 (nascent polypeptide-associated complex subunit alpha-like protein 1)
- LOC18055745 (17.6 kDa class II heat shock protein)
- LOC18037704 (chaperone protein dnaJ A6, chloroplastic)
- LOC18036909 (heat shock 70 kDa protein)
- LOC18040080 (BAG family molecular chaperone regulator 4)
- LOC18042733 (heat shock 70 kDa protein 6, chloroplastic)
- Ciclev10024175m.g
- LOC18051830 (dnaJ homolog subfamily B member 13)
- LOC18039598 (probable mediator of RNA polymerase II transcription subunit 37e)
- LOC18041483 (calreticulin)
- LOC18055747 (17.3 kDa class II heat shock protein)
- LOC18052272 (dnaJ protein homolog)
- LOC18035025 (dnaJ protein homolog ANJ1)
- LOC18052027 (heat shock protein 90-6, mitochondrial)
- LOC18042341 (chaperone protein dnaJ 10)
- LOC18031958 (alpha-mannosidase I MNS4)
- LOC18041268 (stromal 70 kDa heat shock-related protein, chloroplastic)
- LOC18053301 (10 kDa chaperonin, mitochondrial)
- LOC18034084 (calnexin homolog 1)
- LOC18048785 (calreticulin-3)
- LOC18048618 (uncharacterized protein OsI_027940)
- LOC18031926 (protein SGT1 homolog B)
- LOC18031508 (BAG family molecular chaperone regulator 1)
- LOC18046747 (22.0 kDa heat shock protein)
- Ciclev10028007m.g
- LOC18049349 (nascent polypeptide-associated complex subunit alpha-like protein 2)
- LOC18034805 (17.3 kDa class I heat shock protein)
- LOC18045905 (nascent polypeptide-associated complex subunit beta)
- LOC18053748 (stromal cell-derived factor 2-like protein)
- LOC18037670 (26.5 kDa heat shock protein, mitochondrial)
- LOC18036044 (heat shock 70 kDa protein 15)
- LOC18038600 (15.7 kDa heat shock protein, peroxisomal)
- LOC18040385 (endoplasmin homolog)
- LOC18055466 (heat shock cognate protein 80)
- LOC18031197 (heat shock 70 kDa protein 8)
- LOC18042661 (nascent polypeptide-associated complex subunit alpha-like protein 1)
- LOC18037932 (heat shock 70 kDa protein 17)
- LOC18054353 (grpE protein homolog 2, mitochondrial)
- LOC18034902 (17.3 kDa class I heat shock protein)
- LOC18034804 (18.2 kDa class I heat shock protein)
- LOC18039737 (dnaJ protein ERDJ3A)

Ubiquitin-proteasome system (554):
LOC18049539, LOC18032235, LOC18045791, LOC18032289, LOC18040401, LOC18034081, Ciclev10009299m.g, LOC18031688, LOC18039812, LOC18044073, LOC18055356, LOC18047608, LOC18056014, LOC18044975, LOC18042165, LOC18043857, LOC18042645, LOC18047731, LOC18037700, LOC18048413, LOC18049048, LOC18050312, LOC18050738, LOC18048417, LOC18052321,
LOC18052240, LOC18044716, LOC18033411, LOC18048180, LOC18043189, LOC18048562, LOC18052597, LOC18043847, LOC18045773, LOC18045891, LOC18051997, Ciclev10015731m.g, LOC18056124, LOC18037499, LOC18047321, LOC18034717, LOC18046350, LOC18047528, LOC18036238, LOC18040838, LOC18043727, LOC18035426, LOC18038974, LOC18034157, LOC18055303,
LOC18033763, LOC18032008, LOC18031471, LOC18031607, LOC18035048, LOC18045211, LOC18044405, LOC18050087, LOC18039269, LOC18045560, LOC18053231, LOC18049326, LOC18045406, LOC18041270, LOC18045543, Ciclev10013391m.g, LOC18051866, LOC18036432, LOC18053561, Ciclev10013841m.g, LOC18046179, LOC18037656, LOC18043129, LOC18037763, LOC18048954,
LOC18033979, LOC18035061, LOC18032779, LOC18050730, LOC18039842, LOC18039390, LOC18044118, LOC18036307, LOC18056110, LOC18055936, LOC18034984, LOC18045133, LOC18047101, LOC18031562, LOC18047719, LOC18037775, LOC18043386, LOC18053875, LOC18037928, Ciclev10010701m.g, LOC18053452, LOC18043384, LOC18045212, LOC18045299, LOC18040496,
LOC18032873, LOC18040626, LOC18044457, LOC18040431, LOC18032539, LOC18040060, LOC18053517, LOC18036236, LOC18039342, LOC18037797, LOC18054803, LOC18037316, LOC18050603, LOC18033408, LOC18050264, LOC18045843, LOC18042561, LOC18048638, LOC18041916, LOC18055382, LOC18051789, LOC18044028, LOC18044379, LOC18051179, LOC18032738,
LOC18047718, LOC18052350, LOC18032746, LOC18037861, LOC18043381, LOC18044400, LOC18054722, LOC18043871, LOC18043449, Ciclev10018282m.g, LOC18037971, LOC18040894, LOC18033497, LOC18035393, LOC18048889, LOC18038872, LOC18038640, Ciclev10013912m.g, LOC18049069, LOC18050241, LOC18052376, LOC18043824, LOC18036369, LOC18054836, LOC18047574,
LOC18043793, LOC18034727, LOC18048100, LOC18050484, LOC18045712, LOC18038489, LOC18039704, LOC18043053, LOC18046090, LOC18039511, LOC18032729, LOC18051372, LOC18035437, LOC18035042, LOC18054805, LOC18049775, LOC18054821, LOC18033099, LOC18036872, LOC18047200, LOC18035506, LOC18054068, LOC18051279, LOC18035952, LOC18055460,
LOC18031857, LOC18049965, LOC18040463, LOC18045029, LOC18041818, LOC18033747, LOC18048557, LOC18048261, LOC18039601, LOC18050638, LOC18034641, LOC18038502, LOC18050371, LOC18047459, LOC18046377, LOC18051553, LOC18046226, Ciclev10027045m.g, LOC18053474, LOC18033487, LOC18037256, LOC18037674, LOC18040287, Ciclev10006312m.g, LOC18046688,
LOC18041618, LOC18050101, LOC18049041, LOC18037438, LOC18033266, LOC18034156, LOC18055086, LOC18043773, LOC18049974, LOC18042707, LOC18037992, LOC18049905, Ciclev10023510m.g, LOC18044170, LOC18041017, LOC18037485, LOC18038179, LOC18043996, LOC18046342, LOC18054005, LOC18038277, LOC18046060, LOC18040667, LOC18035554, LOC18034452,
LOC18040477, LOC18052085, LOC18036316, LOC18048182, LOC18052086, LOC18031432, LOC18038119, LOC18049748, LOC18038523, LOC18039830, LOC18050103, LOC18032764, LOC18041720, Ciclev10032946m.g, LOC18035742, LOC18038043, LOC18033117, LOC18034554, LOC18047857, LOC18051795, LOC18040578, LOC18046044, LOC18039957, LOC18038470, LOC18039427,
LOC18043930, LOC18040335, LOC18050029, LOC18037875, LOC18053319, LOC18049306, LOC18034506, LOC18050094, LOC18043383, LOC18046032, LOC18047567, LOC18033383, LOC18042877, LOC18033921, LOC18039644, Ciclev10033794m.g, LOC18043655, LOC18041731, LOC18039874, LOC18040243, Ciclev10017308m.g, Ciclev10007972m.g, LOC18038992, Ciclev10018257m.g, LOC18046840,
LOC18045489, LOC18047338, LOC18046606, LOC18054264, LOC18048551, LOC18037487, LOC18032575, LOC18032435, LOC18041737, LOC18046596, LOC18053590, LOC18044600, LOC18034021, LOC18032421, LOC18037816, Ciclev10008642m.g, LOC18039938, LOC18033946, LOC18033519, LOC18041327, LOC18037007, LOC18048956, LOC18047946, LOC18046729, LOC18033916,
LOC18050526, LOC18033802, Ciclev10024348m.g, LOC18031600, LOC18050852, LOC18048255, LOC18035024, LOC18055344, LOC18039414, LOC18041770, LOC18054280, LOC18054733, LOC18044416, LOC18045163, LOC18037399, LOC18038278, Ciclev10033955m.g, LOC18050992, LOC18055084, LOC18052493, LOC18040191, LOC18045377, LOC18055815, LOC18047732, LOC18038200,
LOC18037422, LOC18037673, LOC18050187, LOC18036179, LOC18038975, LOC18045978, LOC18051297, Ciclev10023316m.g, LOC18041740, LOC18047105, LOC18043098, Ciclev10031116m.g, LOC18039049, LOC18045246, LOC18039375, LOC18055156, LOC18037682, LOC18042532, LOC18041910, LOC18044428, LOC18042603, LOC18055550, LOC18031510, LOC18032946, LOC18046567,
Ciclev10011684m.g, LOC18037798, LOC18050673, LOC18035272, LOC18044597, LOC18042943, LOC18035033, LOC18053813, LOC18045050, Ciclev10013658m.g, LOC18034018, LOC18040664, LOC18040112, Ciclev10017929m.g, LOC18037269, LOC18040283, LOC18037339, LOC18046868, LOC18033907, LOC18039106, LOC18048818, LOC18035931, LOC18046202, LOC18039386, LOC18034484,
LOC18047202, LOC18032579, LOC18038961, LOC18034848, LOC18035357, LOC18032720, LOC18038039, LOC18037223, LOC18056054, LOC18039791, LOC18035183, LOC18039405, LOC18055490, LOC18042210, LOC18035298, LOC18054736, LOC18033547, LOC18040612, LOC18039707, LOC18045380, LOC18044055, LOC18039848, LOC18046062, LOC18050577, LOC18040639,
LOC18055944, LOC18040373, LOC18033952, LOC18043430, LOC18043153, Ciclev10006329m.g, LOC18050579, LOC18047038, LOC18042509, LOC18055559, LOC18050182, LOC18037973, LOC18033726, LOC18054328, LOC18031864, LOC18048634, LOC18053950, LOC18051953, LOC18034598, LOC18035705, LOC18039977, LOC18033622, LOC18031282, LOC18038423, LOC18050054,
Ciclev10017792m.g, LOC18035226, LOC18035006, LOC18033735, LOC18039255, LOC18039091, LOC18050251, LOC18035987, LOC18036298, LOC18032210, LOC18052087, LOC18039299, LOC18037442, LOC18054682, Ciclev10014775m.g, Ciclev10023603m.g, LOC18034626, LOC18050518, LOC18043511, LOC18038717, LOC18034111, LOC18051587, LOC18034949, LOC18049900, LOC18047828,
LOC18049923, LOC18050946, LOC18034241, LOC18034957, LOC18042879, LOC18056173, LOC18041972, LOC18051887, LOC18050548, LOC18047964, LOC18050994, LOC18050171, LOC18043798, LOC18049222, LOC18043859, LOC18053660, LOC18032369, LOC18040022, LOC18037833, LOC18052949, Ciclev10023406m.g, LOC18046607, Ciclev10017828m.g, LOC18040096, LOC18042272,
LOC18053705, LOC18038443, LOC18048847, LOC18044392, LOC18040652, LOC18042664, LOC18050934, LOC18039476, LOC18052383, LOC18051890, LOC18036619, LOC18054096, LOC18039385, LOC18038479, LOC18054019, LOC18037947, LOC18044054, LOC18035543, LOC18039187, LOC18044881, LOC18055799, LOC18048418, LOC18052168, LOC18035304, LOC18037398,
LOC18039000, LOC18055525, LOC18040334, LOC18052454, LOC18042576, LOC18031714, LOC18055357, LOC18044033, LOC18037899, LOC18037531, LOC18053546, LOC18039556, Ciclev10013552m.g, LOC18045136, LOC18046238, LOC18049757, Ciclev10013647m.g, LOC18049914, LOC18047097, LOC18034077, LOC18033434, LOC18049246, LOC18037553, LOC18038859, LOC18039474,
Ciclev10024375m.g, LOC18046046, LOC18035616, LOC18032815, LOC18040272, LOC18036131, LOC18038457, LOC18037411, LOC18036969, LOC18039487, LOC18047087, LOC18044380, LOC18047972, LOC18034997, LOC18033927, LOC18038556, LOC18042565, LOC18054734, LOC18038939, LOC18051484, LOC18044497, Ciclev10011156m.g, LOC18032217, LOC18054715, LOC18038401,
LOC18037565, LOC18040033, LOC18050866, LOC18036461

Autophagy (45):
LOC18053897, LOC18036903, LOC18031796, LOC18050201, LOC18047861, LOC18044065, LOC18032491, Ciclev10005240m.g, LOC18055423, LOC18053864, LOC18050376, LOC18032014, LOC18054560, LOC18048805, LOC18032124, LOC18048564, LOC18040189, LOC18040938, LOC18050001, LOC18032062, LOC18056162, LOC18052291, LOC18040479, LOC18034131, LOC18047910,
LOC18047591, LOC18055717, LOC18036006, LOC18051216, LOC18036290, LOC18046892, LOC18050751, LOC18044730, LOC18048173, LOC18036981, LOC18051984, LOC18049906, LOC18049834, LOC18047564, LOC18046003, LOC18043517, LOC18049802, LOC18039369, LOC18036261, LOC18052812

Proteolysis (403):
LOC18054290 LOC18043201 LOC18040332 LOC18047592 LOC18048905 LOC18043014 LOC18036817 LOC18052807 LOC18046629 LOC18051667 LOC18039906 LOC18031898 LOC18031627 LOC18050005 LOC18042969 LOC18033764 LOC18053311 LOC18048910 LOC18034870 Ciclev10023442m.g LOC18043305 LOC18034988 Ciclev10018235m.g LOC18051734 LOC18048909
LOC18049607 LOC18040857 LOC18048182 LOC18033400 Ciclev10023748m.g LOC18048041 LOC18033297 LOC18045680 LOC18048560 LOC18032837 LOC18056070 LOC18041725 LOC18034332 LOC18043799 LOC18050007 Ciclev10024528m.g LOC18051570 LOC18037690 Ciclev10004240m.g LOC18041286 LOC112095425 LOC18038783 LOC18039520 LOC18036705 LOC18053818
LOC18054859 LOC18050307 LOC18036344 LOC18044446 LOC18031552 LOC18043732 LOC18039661 LOC18051857 LOC18032051 LOC18047547 LOC18049579 LOC18055700 LOC18040485 LOC18049993 Ciclev10033480m.g LOC18035910 LOC18042306 LOC18053582 Ciclev10024096m.g LOC18037644 Ciclev10013399m.g LOC18035516 LOC18047575 Ciclev10023565m.g LOC18035436
Ciclev10019344m.g LOC18031268 LOC18055670 LOC18035563 LOC18031577 Ciclev10003705m.g LOC18038976 Ciclev10023253m.g LOC18038629 LOC18053443 LOC18034750 LOC18041863 LOC18034814 LOC18034612 LOC18034302 LOC18049632 LOC18054229 LOC18050996 LOC18056160 LOC18048908 LOC18044815 LOC18054718 LOC18042706 LOC18039144 LOC18041048
Ciclev10033642m.g LOC18039776 Ciclev10018333m.g LOC18032932 LOC18037544 Ciclev10010738m.g LOC18040276 LOC18042209 LOC18050602 LOC18051943 LOC18031626 LOC18039539 Ciclev10023623m.g LOC18043151 Ciclev10003343m.g LOC18040482 LOC18053652 LOC18053322 LOC18039627 LOC18047525 LOC18050573 LOC18037378 LOC18034202 LOC18045099 Ciclev10022911m.g
LOC18050734 LOC18049566 LOC18041230 Ciclev10017754m.g Ciclev10023743m.g LOC18048751 LOC18053791 LOC18039006 LOC18033816 LOC18044773 Ciclev10013597m.g Ciclev10004025m.g Ciclev10033344m.g LOC18054894 LOC18037538 Ciclev10030040m.g LOC18046257 LOC18036598 LOC18035344 LOC18045236 Ciclev10018865m.g LOC18043133 LOC18053821 LOC18034259 Ciclev10030021m.g
LOC18051870 LOC18044095 LOC18044917 LOC18053863 LOC18055551 LOC18042784 LOC18040868 LOC18042497 LOC18032087 LOC18040203 Ciclev10013479m.g LOC18035273 LOC18042313 LOC18055860 LOC18040840 LOC18039364 LOC18045578 LOC18042308 Ciclev10028272m.g Ciclev10023590m.g LOC18051982 LOC18056161 Ciclev10013708m.g LOC18056152 Ciclev10033652m.g
Ciclev10024377m.g Ciclev10013601m.g LOC18033774 LOC18046076 LOC18054719 LOC18032907 LOC18039729 LOC18045432 LOC18035249 LOC18036433 Ciclev10033555m.g LOC18048911 LOC18052604 Ciclev10030863m.g LOC18051725 LOC18041741 LOC18046084 Ciclev10013943m.g Ciclev10013342m.g LOC18033069 LOC18050701 Ciclev10023581m.g LOC18044196 LOC18049074 LOC18055754
LOC18035713 LOC18039566 LOC18046572 Ciclev10033403m.g Ciclev10010016m.g LOC18031542 Ciclev10013924m.g Ciclev10002632m.g LOC18045013 LOC18037650 LOC18036864 LOC18049573 LOC18033193 LOC18044194 LOC18050471 LOC18045237 LOC18053726 LOC18053664 LOC18034763 LOC18044224 LOC18051388 LOC18036606 LOC18037728 LOC18037935 LOC18055726
LOC18041654 LOC18032878 LOC18042834 LOC18032905 LOC18053091 LOC18034015 LOC18034250 LOC18033538 LOC18032126 LOC18035907 LOC18050684 LOC18050873 Ciclev10003529m.g LOC18051686 LOC18032244 LOC18044336 Ciclev10010807m.g LOC18045239 Ciclev10033351m.g LOC18044712 LOC18049970 LOC18051181 LOC18032535 Ciclev10006435m.g LOC18036585
Ciclev10010685m.g LOC18043309 LOC18039331 LOC18032712 Ciclev10027439m.g LOC18035170 LOC18056026 Ciclev10001860m.g LOC18051186 LOC18045822 LOC18052806 LOC18036082 LOC18039558 LOC18041805 LOC18051624 LOC18055716 LOC18031486 Ciclev10007070m.g LOC18050195 LOC18050441 LOC18045851 LOC18043303 LOC18034900 Ciclev10023822m.g LOC18040368
LOC18038748 LOC18043426 LOC18042939 LOC18038867 LOC18035069 Ciclev10013793m.g LOC18052808 LOC18049574 Ciclev10030272m.g LOC18051921 LOC18040964 LOC18054382 Ciclev10000411m.g LOC18055205 LOC18041625 LOC18040059 Ciclev10003177m.g LOC18039687 LOC18056151 LOC18042311 LOC18044749 LOC18049633 LOC18044713 LOC18047690 LOC18046744
LOC18038988 LOC18033620 LOC18043861 LOC18041730 LOC18048199 Ciclev10006306m.g LOC18049575 LOC18042407 LOC18040582 Ciclev10007108m.g LOC18049567 Ciclev10029670m.g LOC18033955 LOC18034357 LOC18043672 LOC18040219 Ciclev10000356m.g LOC18049570 LOC18048745 Ciclev10013839m.g LOC18051490 LOC18048985 LOC18041204 LOC18049667 LOC18042339
LOC18053665 LOC18046403 LOC18045580 LOC18038133 LOC18038093 Ciclev10020015m.g LOC18048163 LOC18042806 LOC18034057 LOC18044019 Ciclev10007022m.g LOC18049702 LOC18038276 LOC18040570 LOC18050302 LOC18049976 Ciclev10013957m.g LOC18035618 LOC18032131 LOC18046658 LOC18040460 LOC18049576 LOC18043764 LOC18035003 LOC18032058
LOC18037324 LOC18055854 Ciclev10013595m.g LOC18041555 LOC18053830 LOC18038137 LOC18051278 LOC18039219 LOC18054895 LOC18035510 LOC18044777 LOC18042455 LOC18054292 LOC18032817 LOC18046255 LOC18048902 LOC18040768 Ciclev10024930m.g LOC18051709 Ciclev10017519m.g LOC18041660 Ciclev10023287m.g LOC18041133 LOC18041803 LOC18054716
LOC18049944 LOC18032990 LOC18035000 LOC18039379 Ciclev10000364m.g LOC18032190 Ciclev10006680m.g LOC18051126 Ciclev10030885m.g LOC18035358 LOC18054819 LOC18046649 LOC18047516 Ciclev10017926m.g LOC18047351 LOC18051944 LOC18037990 Ciclev10010208m.g LOC18033725 LOC18046254 LOC18042558 LOC18046962 Ciclev10031104m.g LOC18047495 LOC18037190
LOC18055055 Ciclev10029841m.g LOC18032112

Repair (1):
LOC18047582

MapMan bin: Protein homeostasis
Identifier: 19
Child terms with annotated genes: Protein homeostasis > protein quality control (108); Protein homeostasis > ubiquitin-proteasome system (554); Protein homeostasis > autophagy (45); Protein homeostasis > proteolysis (403); Protein homeostasis > protein repair (1)
